L-proline biosynthesis in Staphylococcus simiae CCM 7213 = CCUG 51256

Class: Amino-acid biosynthesis. Proteins placed by automatic annotation (unreviewed entries).

Sub-pathway: L-glutamate 5-semialdehyde from L-ornithine
Step 1 of 1: ornithine aminotransferase (EC 2.6.1.13). Genes: rocD (SS7213T_06071, G5JIC8), rocD (SS7213T_13312, G5JMD5)
  a 2-oxocarboxylate + L-ornithine = L-glutamate 5-semialdehyde + an L-alpha-amino acid [RHEA:13877]

Sub-pathway: L-proline from L-glutamate 5-semialdehyde
Step 1 of 1: pyrroline-5-carboxylate reductase (EC 1.5.1.2). Genes: proC (SS7213T_00668, G5JFD5)
  L-proline + NADP(+) = (S)-1-pyrroline-5-carboxylate + NADPH + 2 H(+) [RHEA:14109]
  L-proline + NAD(+) = (S)-1-pyrroline-5-carboxylate + NADH + 2 H(+) [RHEA:14105]
